Organism: Mus musculus

Inferred computationally, by protein orthology, from the curated human pathway; names of forms and residue numbers follow that pathway's proteins.

Steps in order:

(1) Activated FGFR1 binds PLCG1
Inputs: PIP3 + PLCG1 + Activated FGFR1
Outputs: activated FGFR1:PLCG1
Compartment: plasma membrane
Where:
  PIP3 = 1-phosphatidyl-1D-myo-inositol 3,4,5-trisphosphate(7-)
  Activated FGFR1 = any of Activated FGFR1b homodimer, Activated FGFR1c homodimer, Activated FGFR1c bound to FGF23:Klotho
  Activated FGFR1b homodimer = complex of HS, p-8Y-FGFR1b dimer, 2 FGFR1b-binding FGFs
  HS = heparan sulfate
  p-8Y-FGFR1b dimer = complex of 2 p-8Y-FGFR1b (Fgfr1)
  p-8Y-FGFR1b (Fgfr1): with O4'-phospho-L-tyrosine at 463, O4'-phospho-L-tyrosine at 583, O4'-phospho-L-tyrosine at 585, O4'-phospho-L-tyrosine at 653, O4'-phospho-L-tyrosine at 654, O4'-phospho-L-tyrosine at 730, O4'-phospho-L-tyrosine at 766, O4'-phospho-L-tyrosine at 776
  FGFR1b-binding FGFs = any of FGF1, FGF2(143-288) (Fgf2), FGF3, FGF10, FGF22
  Activated FGFR1c homodimer = complex of HS, 2 FGFR1c-binding FGFs, 2 p-8Y-FGFR1c (Fgfr1)
  FGFR1c-binding FGFs = any of FGF1, FGF2(143-288) (Fgf2), FGF4, FGF5-1, FGF6, FGF8-1, Fgf9, FGF17-1, FGF20, GalNAc-T178-FGF23(25-251)
  GalNAc-T178-FGF23(25-251): with O-(N-acetylamino)galactosyl-L-threonine at 178
  p-8Y-FGFR1c (Fgfr1): with O4'-phospho-L-tyrosine at 463, O4'-phospho-L-tyrosine at 583, O4'-phospho-L-tyrosine at 585, O4'-phospho-L-tyrosine at 653, O4'-phospho-L-tyrosine at 654, O4'-phospho-L-tyrosine at 730, O4'-phospho-L-tyrosine at 766, O4'-phospho-L-tyrosine at 776
  Activated FGFR1c bound to FGF23:Klotho = complex of HS, 2 Klotho bound to FGF23, 2 p-8Y-FGFR1c (Fgfr1)
  Klotho bound to FGF23 = complex of FGF23(25-251), Klotho homodimer
  Klotho homodimer = complex of 2 Klotho
  Klotho = any of Membrane-bound Klotho homodimer, Secreted Klotho homodimer
  Membrane-bound Klotho homodimer = complex of 2 KL-1
  Secreted Klotho homodimer = complex of 2 KL-2
  activated FGFR1:PLCG1 = complex of PIP3, PLCG1, Activated FGFR1
Evidence (PubMed): 16844695, 1656221, 10652257, 9430633
Follows, from another pathway: Autocatalytic phosphorylation of FGFR1b; Autocatalytic phosphorylation of FGFR1c; Autocatalytic phosphorylation of Klotho-bound FGFR1c
Leads to: step 2

(2) Activated FGFR1 phosphorylates PLCG1
Inputs: 4 ATP [cytosol] + activated FGFR1:PLCG1 [plasma membrane]
Outputs: 4 ADP [cytosol] + activated FGFR1:p-4Y-PLCG1 [plasma membrane]
Enzyme or catalyst: activated FGFR1:PLCG1 [plasma membrane], protein tyrosine kinase activity (EC 2.7.10.2)
Where:
  activated FGFR1:p-4Y-PLCG1 = complex of p-4Y-PLCG1 (Plcg1), Activated FGFR1
  p-4Y-PLCG1 (Plcg1): with O4'-phospho-L-tyrosine at 472, O4'-phospho-L-tyrosine at 771, O4'-phospho-L-tyrosine at 783, O4'-phospho-L-tyrosine at 1253
Evidence (PubMed): 10579907
Leads to: step 3

(3) p-4Y-PLCG1 dissociates from activated FGFR1
Inputs: activated FGFR1:p-4Y-PLCG1
Outputs: p-4Y-PLCG1 (Plcg1) + Activated FGFR1
Compartment: plasma membrane
Evidence (PubMed): 10579907

Genes (16): Fgf1, Fgf10, Fgf17, Fgf2, Fgf20, Fgf22, Fgf23, Fgf3, Fgf4, Fgf5, Fgf6, Fgf8, Fgf9, Fgfr1, Kl, Plcg1

These steps make up the pathway: Phospholipase C-mediated cascade: FGFR1
Reactome R-MMU-5654219

Parent pathway: Downstream signaling of activated FGFR1

Evidence (PubMed): 1656221, 15863030, 10579907